2763672.3 (emmamglass/ProbioticsAndWomensHealth): Lysine biosynthesis
Organism: Simiaoa sunii
14 reactions and 22 genes.
The model file names no subsystems; reactions are grouped by the subsystem or pathway that their identifiers have in BiGG, VMH, KEGG or MetaCyc, so a group may be only a fragment of its pathway.
The model names genes by KEGG entries, such as blab:EYS05_12810. These are probably homologs, not this organism's own genes.

reaction | equation | compartment | EC | gene rule | PMID
N6-(L-1,3-Dicarboxypropyl)-L-Lysine:Nad+ Oxidoreductase (L-Lysine-Forming) | Saccharopine + H2O + NAD <=> NADH + 2-Oxoglutarate + L-Lysine + H+ | cytosol | 1.5.1.7 | blab:EYS05_12810 | -
2-Aminoadipic Aminotransferase | 2-Oxoglutarate + L-2-Aminoadipate <=> 2-Oxoadipate + L-Glutamate | cytosol | 2.6.1.39 | dmi:Desmer_3639 or fva:FV113G1_10520 or mas:Mahau_2250 or bpro:PMF13cell1_04093 or pmo:Pmob_1469 | -
N-Succinyl-L-2,6-Diaminoheptanedioate:2-Oxoglutarate Amino-Transferase | N-Succinyl-L-2,6-diaminopimelate + 2-Oxoglutarate <=> N-Succinyl-L-2-amino-6-oxopimelate + L-Glutamate | cytosol | 2.6.1.17 | bpb:bpr_I1809 | -
Acetyl-L,L-diaminopimelate aminotransferase | N-acetyl-LL-2,6-diaminopimelate + 2-Oxoglutarate <=> L-2-Acetamido-6-oxopimelate + L-Glutamate | cytosol | 2.6.1.- | stea:C0679_14595 | -
Succinyl-Coa:2,3,4,5-Tetrahydropyridine-2,6-Dicarboxylate N-Succinyltransferase | H2O + Succinyl-CoA + tetrahydrodipicolinate <=> N-Succinyl-L-2-amino-6-oxopimelate + CoA | cytosol | 2.3.1.117 | - | -
Ll-Dap Aminotransferase | LL-2,6-Diaminopimelate + 2-Oxoglutarate => tetrahydrodipicolinate + H2O + L-Glutamate + H+ | cytosol | 2.6.1.83 | csci:HDCHBGLK_01658 | -
(S)-2,3,4,5-tetrahydropyridine-2,6-dicarboxylate:NAD(P)+ oxidoreductase | NAD + tetrahydrodipicolinate <=> Dihydrodipicolinate + NADH + H+ | cytosol | 1.3.1.26 | rum:CK1_24380 | -
(S)-2,3,4,5-tetrahydropyridine-2,6-dicarboxylate:NAD(P)+ oxidoreductase | NADP + tetrahydrodipicolinate <=> NADPH + H+ + Dihydrodipicolinate | cytosol | 1.3.1.26 | rum:CK1_24380 | -
N-Succinyl-LL-2,6-diaminoheptanedioate amidohydrolase | N-Succinyl-L-2,6-diaminopimelate + H2O <=> Succinate + LL-2,6-Diaminopimelate | cytosol | 3.5.1.18 | bon:A361_12440 | -
DAPE | LL-2,6-Diaminopimelate <=> meso-2,6-Diaminopimelate | cytosol | 5.1.1.7 | rgn:RGna_13705 | -
DAP-decarboxylase | meso-2,6-Diaminopimelate + H+ => L-Lysine + CO2 | cytosol | 4.1.1.20 | csci:HDCHBGLK_02900 or caer:CSV91_01285 or odi:ODI_R2449 | -
Udp-N-Acetylmuramoyl-L-Alanyl-D-Glutamate:(L)-Meso-2,6-Diaminoheptanedioate Gamma-Ligase (Adp-Forming) | UDP-N-acetylmuramoyl-L-alanyl-D-glutamate + ATP + meso-2,6-Diaminopimelate => UDP-N-acetylmuramoyl-L-alanyl-D-gamma-glutamyl-meso-2-6-diaminopimelate + ADP + Phosphate + H+ | cytosol | 6.3.2.13 | blab:EYS05_09320 | -
UDP-N-acetylmuramoyl-L-alanyl-D-glutamyl-meso-2,6-diaminopimeloyl-D-alanyl-D-alanine synthetase | Ala-Ala + UDP-N-acetylmuramoyl-L-alanyl-D-gamma-glutamyl-meso-2-6-diaminopimelate + ATP <=> UDP-N-acetylmuramoyl-L-alanyl-D-glutamyl-6-carboxy-L-lysyl-D-alanyl- D-alanine + ADP + Phosphate + H+ | cytosol | 6.3.2.10, 6.3.2.15 | esu:EUS_04920 or hmo:HM1_1592 or slac:SKTS_14590 or halk:CUU95_12670 or dsf:UWK_01734 | -
meso-2,6-diaminoheptanedioate:NADP+ oxidoreductase (deaminating) | H2O + NADP + meso-2,6-Diaminopimelate <=> L-2-Amino-6-oxopimelate + NADPH + NH3 + H+ | cytosol | 1.4.1.16 | rob:CK5_18050 | -